N(7)-methylguanine-tRNA biosynthesis in Alistipes dispar

Class: tRNA modification. Proteins placed by automatic annotation (unreviewed entries).

Member: tRNA (guanine(46)-N(7))-methyltransferase (EC 2.1.1.33). Genes: trmB (A5CPEGH6_06820, A0A4Y1WZV9)
  guanosine(46) in tRNA + S-adenosyl-L-methionine = N(7)-methylguanosine(46) in tRNA + S-adenosyl-L-homocysteine [RHEA:42708]
